Nosocomiicoccus ampullae DSM 19163
==================================

Carbohydrate-active enzymes of this genome, by CAZy family (locus or protein name [GenBank protein]).
Taxonomy ID: 489910
Lineage: cellular organisms; Bacteria; Bacillati; Bacillota; Bacilli; Caryophanales; Staphylococcaceae; Nosocomiicoccus
Glycoside Hydrolases (GH) in 3 proteins; GlycosylTransferases (GT) in 11 proteins; Carbohydrate-Binding Modules (CBM) in 2 proteins

GH32 (1): KPF49_06375 [QYA46587.1]
GH73 (1): KPF49_00390 [QYA46951.1]
GHnc (1): KPF49_01835 [QYA47208.1]
GT2 (4): KPF49_02160 [QYA47267.1]; KPF49_07055 [QYA46703.1]; KPF49_02150 [QYA47265.1]; KPF49_07060 [QYA46704.1]
GT4 (1): KPF49_04250 (BshA) [QYA46225.1]
GT26 (1): KPF49_02085 [QYA47254.1]
GT28 (1): KPF49_04405 [QYA46249.1]
GT51 (2): KPF49_05045 [QYA46371.1]; KPF49_04295 [QYA46233.1]
GT119 (2): KPF49_02330 [QYA47300.1]; KPF49_06535 [QYA46610.1]
CBM50 (1): KPF49_04130 [QYA46203.1]
CBM50+CBM50+CBM50 (1): KPF49_01325 [QYA47117.1]